Pentose and glucuronate interconversion in Defluviitoga tunisiensis

Class: Carbohydrate metabolism. Proteins placed by automatic annotation (unreviewed entries).

Member: mannonate dehydratase (EC 4.2.1.8). Genes: uxuA (DTL3_1329, A0A0C7NZA9)
  D-mannonate = 2-dehydro-3-deoxy-D-gluconate + H2O [RHEA:20097]
Member: glucuronate isomerase (EC 5.3.1.12). Genes: uxaC (DTL3_0810, A0A0C7P2D0)
  aldehydo-D-galacturonate = keto-D-tagaturonate [RHEA:27702]
  D-glucuronate = D-fructuronate [RHEA:13049]
